One subsystem of EMBL GEMs Methylophilus methylotrophus DSM 46235 ATCC 53528, a genome-scale metabolic model of Methylophilus methylotrophus DSM 46235 ATCC 53528: 27 reactions and 22 genes.
The model file names no subsystems; reactions are grouped by the subsystem or pathway that their identifiers have in BiGG, VMH, KEGG or MetaCyc, so a group may be only a fragment of its pathway.

1. Murein D,D-endopeptidase (murein5px4p) (periplasm)
   H2O + Two disacharide linked murein units, pentapeptide crosslinked tetrapeptide (A2pm->D-ala) (middle of chain) -> Two linked disacharide pentapeptide and tetrapeptide murein units (uncrosslinked, middle of chain)  (periplasm)
   Genes: WP_018987506.1 or WP_018987650.1

2. Murein D,D-endopeptidase (murein4px4px4p) (periplasm)
   H2O + Three disacharide linked murein units (tetrapeptide crosslinked tetrapeptide (A2pm->D-ala) & tetrapeptide corsslinked tetrapeptide (A2pm->D-ala)) (middle of chain) -> Three disacharide linked murein units (tetrapeptide crosslinked tetrapeptide (A2pm->D-ala), one uncrosslinked tetrapaptide) (middle of chain)  (periplasm)
   Genes: WP_018987506.1 or WP_018987650.1

3. Murein lytic transglycosylase (murein4px4p4p) (periplasm)
   Three disacharide linked murein units (tetrapeptide crosslinked tetrapeptide (A2pm->D-ala), one uncrosslinked tetrapaptide) (middle of chain) -> N-Acetyl-D-glucosamine(anhydrous)N-Acetylmuramyl-tetrapeptide + Two disacharide linked murein units, tetrapeptide corsslinked tetrapeptide (A2pm->D-ala) (middle of chain)  (periplasm)
   Genes: WP_018985271.1 or WP_018987130.1 or WP_018987551.1 or WP_026295284.1 or WP_026295434.1 or WP_026295556.1 or WP_088177808.1

4. N-Acetyl-D-glucosamine(anhydrous)N-Acetylmuramyl-tetrapeptide amidase (periplasm)
   N-Acetyl-D-glucosamine(anhydrous)N-Acetylmuramyl-tetrapeptide + H2O -> L-alanine-D-glutamate-meso-2,6-diaminoheptanedioate-D-alanine + N-Acetyl-D-glucosamine(anhydrous)N-Acetylmuramic acid  (periplasm)
   Genes: WP_018985393.1

5. Tetrapeptide (LalaDgluMdapDala) transport via ABC system (periplasm)
   ATP [cytosol] + H2O [cytosol] + L-alanine-D-glutamate-meso-2,6-diaminoheptanedioate-D-alanine [periplasm] -> L-alanine-D-glutamate-meso-2,6-diaminoheptanedioate-D-alanine [cytosol] + ADP [cytosol] + H+ [cytosol] + Phosphate [cytosol]

6. UDP-N-acetylmuramate:L-alanyl-gamma-D-glutamyl-meso-diaminopimelate-D-alanine ligase
   L-alanine-D-glutamate-meso-2,6-diaminoheptanedioate-D-alanine + ATP + UDP-N-acetylmuramate -> ADP + H+ + Phosphate + UDP-N-acetylmuramoyl-L-alanyl-D-gamma-glutamyl-meso-2,6-diaminopimelate-D-alanine  (cytosol)
   Genes: WP_026295539.1

7. UDP-N-acetylmuramoyl-L-alanyl-D-gamma-glutamyl-meso-2,6-diaminopimelate-D-alanine L,D-carboxypeptidase
   H2O + UDP-N-acetylmuramoyl-L-alanyl-D-gamma-glutamyl-meso-2,6-diaminopimelate-D-alanine -> D-Alanine + UDP-N-acetylmuramoyl-L-alanyl-D-gamma-glutamyl-meso-2,6-diaminopimelate  (cytosol)

8. GlcNAc-anhMurNAc transport in via proton symport (periplasm)
   N-Acetyl-D-glucosamine(anhydrous)N-Acetylmuramic acid [periplasm] + H+ [periplasm] -> N-Acetyl-D-glucosamine(anhydrous)N-Acetylmuramic acid [cytosol] + H+ [cytosol]
   Genes: WP_018987255.1

9. N-Acetyl-D-glucosamine(anhydrous)N-Acetylmuramyl beta -1,4-N-acetylglucosaminidase
   N-Acetyl-D-glucosamine(anhydrous)N-Acetylmuramic acid + H2O -> N-Acetyl-D-glucosamine + 1,6-anhydrous-N-Acetylmuramate  (cytosol)
   Genes: WP_018985398.1 or WP_018985746.1

10. N-acetylglucosamine kinase, EC 2.7.1.59
   N-Acetyl-D-glucosamine + ATP -> N-Acetyl-D-glucosamine 6-phosphate + ADP + H+  (cytosol)

11. 1,6-anhydrous-N-Acetylmuramate kinase
   1,6-anhydrous-N-Acetylmuramate + ATP + H2O -> N-acetylmuramate 6-phosphate + ADP + H+  (cytosol)
   Genes: WP_026295581.1

12. GlcNAc-anhMurNAc tetrapeptide transport in via proton symport (periplasm)
   N-Acetyl-D-glucosamine(anhydrous)N-Acetylmuramyl-tetrapeptide [periplasm] + H+ [periplasm] -> N-Acetyl-D-glucosamine(anhydrous)N-Acetylmuramyl-tetrapeptide [cytosol] + H+ [cytosol]
   Genes: WP_018987255.1

13. N-Acetyl-D-glucosamine(anhydrous)N-Acetylmuramyl-tetrapeptide amidase
   N-Acetyl-D-glucosamine(anhydrous)N-Acetylmuramyl-tetrapeptide + H2O -> L-alanine-D-glutamate-meso-2,6-diaminoheptanedioate-D-alanine + N-Acetyl-D-glucosamine(anhydrous)N-Acetylmuramic acid  (cytosol)
   Genes: WP_018987513.1

14. N-Acetyl-D-glucosamine(anhydrous)N-Acetylmuramyl-tetrapeptide beta -1,4-N-acetylglucosaminidase
   N-Acetyl-D-glucosamine(anhydrous)N-Acetylmuramyl-tetrapeptide + H2O -> N-Acetyl-D-glucosamine + 1,6-anhydrous-N-Acetylmuramyl-tetrapeptide  (cytosol)
   Genes: WP_018985398.1 or WP_018985746.1

15. Anhydrous-N-Acetylmuramyl-tetrapeptide amidase
   1,6-anhydrous-N-Acetylmuramyl-tetrapeptide + H2O -> L-alanine-D-glutamate-meso-2,6-diaminoheptanedioate-D-alanine + 1,6-anhydrous-N-Acetylmuramate  (cytosol)
   Genes: WP_018987513.1

16. Murein D,D-endopeptidase (murein4px4p) (periplasm)
   H2O + Two disacharide linked murein units, tetrapeptide corsslinked tetrapeptide (A2pm->D-ala) (middle of chain) -> Two linked disacharide tetrapeptide murein units (uncrosslinked, middle of chain)  (periplasm)
   Genes: WP_018987506.1 or WP_018987650.1

17. Murein lytic transglycosylase (murein4p4p) (periplasm)
   Two linked disacharide tetrapeptide murein units (uncrosslinked, middle of chain) -> 2 N-Acetyl-D-glucosamine(anhydrous)N-Acetylmuramyl-tetrapeptide  (periplasm)
   Genes: WP_018985271.1 or WP_018987130.1 or WP_018987551.1 or WP_026295284.1 or WP_026295434.1 or WP_026295556.1 or WP_088177808.1

18. Murein L,D-endopeptidase (murein5px3p) (periplasm)
   H2O + Two disacharide linked murein units, pentapeptide corsslinked tripeptide (A2pm->A2pm) (middle of chain) -> Two linked disacharide pentapeptide and tripeptide murein units (uncrosslinked, middle of chain)  (periplasm)
   Genes: WP_018985458.1 or WP_018985901.1 or WP_018985902.1 or WP_018986156.1 or WP_018986627.1 or WP_018987530.1

19. Murein lytic transglycosylase (murein4p3p) (periplasm)
   Two linked disacharide tetrapeptide and tripeptide murein units (uncrosslinked, middle of chain) -> N-Acetyl-D-glucosamine(anhydrous)N-Acetylmuramyl-tripeptide + N-Acetyl-D-glucosamine(anhydrous)N-Acetylmuramyl-tetrapeptide  (periplasm)
   Genes: WP_018985271.1 or WP_018987130.1 or WP_018987551.1 or WP_026295284.1 or WP_026295434.1 or WP_026295556.1 or WP_088177808.1

20. N-Acetyl-D-glucosamine(anhydrous)N-Acetylmuramyl-tripeptide amidase (periplasm)
   N-Acetyl-D-glucosamine(anhydrous)N-Acetylmuramyl-tripeptide + H2O -> L-alanine-D-glutamate-meso-2,6-diaminoheptanedioate + N-Acetyl-D-glucosamine(anhydrous)N-Acetylmuramic acid  (periplasm)
   Genes: WP_018985393.1

21. Tripeptide (LalaDgluMdap) transport via ABC system (periplasm)
   ATP [cytosol] + H2O [cytosol] + L-alanine-D-glutamate-meso-2,6-diaminoheptanedioate [periplasm] -> L-alanine-D-glutamate-meso-2,6-diaminoheptanedioate [cytosol] + ADP [cytosol] + H+ [cytosol] + Phosphate [cytosol]

22. UDP-N-acetylmuramate:L-alanyl-gamma-D-glutamyl-meso-diaminopimelate ligase
   L-alanine-D-glutamate-meso-2,6-diaminoheptanedioate + ATP + UDP-N-acetylmuramate -> ADP + H+ + Phosphate + UDP-N-acetylmuramoyl-L-alanyl-D-gamma-glutamyl-meso-2,6-diaminopimelate  (cytosol)
   Genes: WP_026295539.1

23. GlcNAc-anhMurNAc tripeptide transport in via proton symport (periplasm)
   N-Acetyl-D-glucosamine(anhydrous)N-Acetylmuramyl-tripeptide [periplasm] + H+ [periplasm] -> N-Acetyl-D-glucosamine(anhydrous)N-Acetylmuramyl-tripeptide [cytosol] + H+ [cytosol]
   Genes: WP_018987255.1

24. N-Acetyl-D-glucosamine(anhydrous)N-Acetylmuramyl-tripeptide amidase
   N-Acetyl-D-glucosamine(anhydrous)N-Acetylmuramyl-tripeptide + H2O -> L-alanine-D-glutamate-meso-2,6-diaminoheptanedioate + N-Acetyl-D-glucosamine(anhydrous)N-Acetylmuramic acid  (cytosol)
   Genes: WP_018987513.1

25. N-Acetyl-D-glucosamine(anhydrous)N-Acetylmuramyl-tripeptide beta -1,4-N-acetylglucosaminidase
   N-Acetyl-D-glucosamine(anhydrous)N-Acetylmuramyl-tripeptide + H2O -> N-Acetyl-D-glucosamine + 1,6-anhydrous-N-Acetylmuramyl-tripeptide  (cytosol)
   Genes: WP_018985398.1 or WP_018985746.1

26. Anhydrous-N-Acetylmuramyl-tripeptide amidase
   1,6-anhydrous-N-Acetylmuramyl-tripeptide + H2O -> L-alanine-D-glutamate-meso-2,6-diaminoheptanedioate + 1,6-anhydrous-N-Acetylmuramate  (cytosol)
   Genes: WP_018987513.1

27. Murein lytic transglycosylase (murein3p3p) (periplasm)
   Two linked disacharide tripeptide murein units (uncrosslinked, middle of chain) -> 2 N-Acetyl-D-glucosamine(anhydrous)N-Acetylmuramyl-tripeptide  (periplasm)
   Genes: WP_018985271.1 or WP_018987130.1 or WP_018987551.1 or WP_026295284.1 or WP_026295434.1 or WP_026295556.1 or WP_088177808.1

Subsystem: Murein Recycling